One subsystem of EMBL GEMs Arcobacter marinus SH 4D Col1, a genome-scale metabolic model of Arcobacter marinus SH 4D Col1: 5 reactions and 6 genes.
The model file names no subsystems; reactions are grouped by the subsystem or pathway that their identifiers have in BiGG, VMH, KEGG or MetaCyc, so a group may be only a fragment of its pathway.

reaction | equation | compartment | EC | gene rule | PMID
L-alanine dehydrogenase | L-Alanine + H2O + Nicotinamide adenine dinucleotide -> H+ + Nicotinamide adenine dinucleotide - reduced + Ammonium + Pyruvate | cytosol | 1.4.1.1 | WP_079578885.1 | -
Carboxyspermidine dehydrogenase | L-Aspartate 4-semialdehyde + H+ + Nicotinamide adenine dinucleotide phosphate - reduced + Putrescine -> H2O + Nicotinamide adenine dinucleotide phosphate + Carboxyspermidine | cytosol | 1.5.1.43 | WP_079580318.1 | -
Carboxynorspermidine decarboxylase | H+ + Carboxyspermidine -> CO2 + Spermidine | cytosol | 4.1.1.96 | WP_079580316.1 | -
PUTA3 | L-Glutamate 5-semialdehyde + H2O + Nicotinamide adenine dinucleotide -> L-Glutamate + 2 H+ + Nicotinamide adenine dinucleotide - reduced | cytosol | 1.2.1.88 | WP_079577899.1 | -
Ornithine transacetylase | N2-Acetyl-L-ornithine + L-Glutamate <-> N-Acetyl-L-glutamate + Ornithine | cytosol | 2.3.1.35 | WP_079579899.1 or WP_079580068.1 | -

Subsystem: Amino Acid Metabolism